A KEGG organism pathway
Organism: Acidithiobacillus ferruginosus (Prokaryotes > Bacteria > other Pseudomonadota > Acidithiobacillus)
The steps and any description are KEGG's general ones. This genome's genes are matched to them by orthology.
Only part of this genome's gene assignments is listed here.

[Reactions]
  S-Adenosyl-L-methionine => S-Adenosylmethioninamine. S-Adenosyl-L-methionine + H+ <=> S-Adenosylmethioninamine + CO2 (R00178, EC 4.1.1.50). Catalysed by S-adenosylmethionine decarboxylase: speD (HF292_001535).
  L-Glutamate => L-Glutamyl 5-phosphate. ATP + L-Glutamate <=> ADP + L-Glutamyl 5-phosphate (R00239, EC 2.7.2.11). Catalysed by glutamate 5-kinase: proB (HF292_002160), proB (HF292_007180).
  N-Carbamoylputrescine => Putrescine. N-Carbamoylputrescine + H2O <=> Putrescine + CO2 + Ammonia (R01152, EC 3.5.1.53). Catalysed by N-carbamoylputrescine amidase: aguB (HF292_010825).

The pathway described above: Arginine and proline metabolism - Acidithiobacillus ferruginosus
KEGG pathway afer00330
Class: Metabolism > Amino acid metabolism
